Coenzyme A biosynthesis in Qipengyuania marisflavi

Class: Cofactor biosynthesis. Proteins placed by automatic annotation (unreviewed entries).

Sub-pathway: CoA from (R)-pantothenate
Step 1 of 5: pantothenate kinase (EC 2.7.1.33). Genes: coaX (FEV51_01935, A0A5S3P8Z7)
  (R)-pantothenate + ATP = (R)-4'-phosphopantothenate + ADP + H(+) [RHEA:16373]
Step 3 of 5: phosphopantothenoylcysteine decarboxylase (EC 4.1.1.36); phosphopantothenate--cysteine ligase (CTP) (EC 6.3.2.5). Genes: coaBC (FEV51_12300, A0A5S3NZT3)
  N-[(R)-4-phosphopantothenoyl]-L-cysteine + H(+) = (R)-4'-phosphopantetheine + CO2 [RHEA:16793]
  (R)-4'-phosphopantothenate + L-cysteine + CTP = N-[(R)-4-phosphopantothenoyl]-L-cysteine + CMP + diphosphate + H(+) [RHEA:19397]
Step 4 of 5: pantetheine-phosphate adenylyltransferase (EC 2.7.7.3). Genes: coaD (FEV51_00980, A0A5S3P8Q4)
  (R)-4'-phosphopantetheine + ATP + H(+) = 3'-dephospho-CoA + diphosphate [RHEA:19801]
Step 5 of 5: dephospho-CoA kinase (EC 2.7.1.24). Genes: coaE (FEV51_07920, A0A5S3P591)
  3'-dephospho-CoA + ATP = ADP + CoA + H(+) [RHEA:18245]
